Organism: Tuber aestivum. Proteins placed by automatic annotation (unreviewed entries).

Sub-pathway: alpha-D-mannose 1-phosphate from D-fructose 6-phosphate
Step 1 of 2: mannose-6-phosphate isomerase (EC 5.3.1.8). Genes: GSTUAT00001822001 (A0A292Q2M6)
  D-mannose 6-phosphate = D-fructose 6-phosphate [RHEA:12356]
Step 2 of 2: phosphomannomutase (EC 5.4.2.8). Genes: GSTUAT00000050001 (A0A292QAG5)
  alpha-D-mannose 1-phosphate = D-mannose 6-phosphate [RHEA:11140]

Sub-pathway: GDP-alpha-D-mannose from alpha-D-mannose 1-phosphate (GTP route)
Step 1 of 1: mannose-1-phosphate guanylyltransferase (EC 2.7.7.13). Genes: GSTUAT00007919001 (A0A292PMQ6), GSTUAT00005370001 (A0A292PSK3)
  alpha-D-mannose 1-phosphate + GTP + H(+) = GDP-alpha-D-mannose + diphosphate [RHEA:15229]

Pathway: GDP-alpha-D-mannose biosynthesis (nucleotide-sugar biosynthesis) in Tuber aestivum.
